L-isoleucine biosynthesis in Burkholderia reimsis

Class: Amino-acid biosynthesis. Proteins placed by automatic annotation (unreviewed entries).

Sub-pathway: 2-oxobutanoate from L-threonine
Step 1 of 1: threonine ammonia-lyase (EC 4.3.1.19). Genes: ilvA (DPV79_35690, A0A365QKS2)
  L-threonine = 2-oxobutanoate + NH4(+) [RHEA:22108]

Sub-pathway: L-isoleucine from 2-oxobutanoate
Step 1 of 4: acetolactate synthase (EC 2.2.1.6). Genes: DPV79_34130 (A0A365QK10), DPV79_34135 (A0A365QK96)
  2 pyruvate + H(+) = (2S)-2-acetolactate + CO2 [RHEA:25249]
Step 2 of 4: ketol-acid reductoisomerase (NADP(+)) (EC 1.1.1.86); ketol-acid reductoisomerase [NAD(P)(+)] (EC 1.1.1.383). Genes: ilvC (DPV79_34140, A0A365QK62)
  (2R)-2,3-dihydroxy-3-methylbutanoate + NADP(+) = (2S)-2-acetolactate + NADPH + H(+) [RHEA:22068]
  (2R,3R)-2,3-dihydroxy-3-methylpentanoate + NADP(+) = (S)-2-ethyl-2-hydroxy-3-oxobutanoate + NADPH + H(+) [RHEA:13493]
Step 3 of 4: dihydroxy-acid dehydratase (EC 4.2.1.9). Genes: ilvD (DPV79_25275, A0A365QPQ3), ilvD (DPV79_09340, A0A365QZ56)
  (2R)-2,3-dihydroxy-3-methylbutanoate = 3-methyl-2-oxobutanoate + H2O [RHEA:24809]
  (2R,3R)-2,3-dihydroxy-3-methylpentanoate = (S)-3-methyl-2-oxopentanoate + H2O [RHEA:27694]
Step 3 of 4: dihydroxy-acid dehydratase (EC 4.2.1.9). Genes: ilvD (DPV79_11820, A0A365QWP6)
  (2R,3R)-2,3-dihydroxy-3-methylpentanoate = (S)-3-methyl-2-oxopentanoate + H2O [RHEA:27694]
  (2R)-2,3-dihydroxy-3-methylbutanoate = 3-methyl-2-oxobutanoate + H2O [RHEA:24809]
Step 4 of 4: branched-chain-amino-acid transaminase (EC 2.6.1.42). Genes: ilvE (DPV79_12695, A0A365QX73)
  L-valine + 2-oxoglutarate = 3-methyl-2-oxobutanoate + L-glutamate [RHEA:24813]
  L-leucine + 2-oxoglutarate = 4-methyl-2-oxopentanoate + L-glutamate [RHEA:18321]
  L-isoleucine + 2-oxoglutarate = (S)-3-methyl-2-oxopentanoate + L-glutamate [RHEA:24801]
